Protein glycosylation in Aspergillus sclerotioniger CBS 115572

Class: Protein modification. Proteins placed by automatic annotation (unreviewed entries).

Member: UDP-N-acetylglucosamine--dolichyl-phosphate N-acetylglucosaminephosphotransferase (EC 2.7.8.15). Genes: BO94DRAFT_536301 (A0A317WE96)
  a di-trans,poly-cis-dolichyl phosphate + UDP-N-acetyl-alpha-D-glucosamine = an N-acetyl-alpha-D-glucosaminyl-diphospho-di-trans,poly-cis-dolichol + UMP [RHEA:13289]
Member: dolichyldiphosphatase (EC 3.6.1.43). Genes: BO94DRAFT_470527 (A0A317W310)
  a di-trans,poly-cis-dolichyl diphosphate + H2O = a di-trans,poly-cis-dolichyl phosphate + phosphate + H(+) [RHEA:14385]
Member: dolichyl-phosphate-mannose--protein mannosyltransferase (EC 2.4.1.109). Genes: BO94DRAFT_539158 (A0A317VKL8), BO94DRAFT_175179 (A0A317VZE4)
  a di-trans,poly-cis-dolichyl beta-D-mannosyl phosphate + L-seryl-[protein] = 3-O-(alpha-D-mannosyl)-L-seryl-[protein] + a di-trans,poly-cis-dolichyl phosphate + H(+) [RHEA:17377]
  a di-trans,poly-cis-dolichyl beta-D-mannosyl phosphate + L-threonyl-[protein] = 3-O-(alpha-D-mannosyl)-L-threonyl-[protein] + a di-trans,poly-cis-dolichyl phosphate + H(+) [RHEA:53396]
Member: dolichyl-phosphate beta-D-mannosyltransferase (EC 2.4.1.83). Genes: BO94DRAFT_623974 (A0A317WSG0)
  a di-trans,poly-cis-dolichyl phosphate + GDP-alpha-D-mannose = a di-trans,poly-cis-dolichyl beta-D-mannosyl phosphate + GDP [RHEA:21184]
Member: dolichyl-diphosphooligosaccharide--protein glycotransferase (EC 2.4.99.18). Genes: BO94DRAFT_569061 (A0A317VKM7)
  a di-trans,poly-cis-dolichyl diphosphooligosaccharide + L-asparaginyl-[protein] = N(4)-(oligosaccharide-(1->4)-N-acetyl-beta-D-glucosaminyl-(1->4)-N-acetyl-beta-D-glucosaminyl)-L-asparaginyl-[protein] + a di-trans,poly-cis-dolichyl diphosphate + H(+) [RHEA:22980]
Member: GDP-Man:Man1GlcNAc2-PP-dolichol alpha-1,3-mannosyltransferase (EC 2.4.1.132); GDP-Man:Man2GlcNAc2-PP-dolichol alpha-1,6-mannosyltransferase (EC 2.4.1.257). Genes: BO94DRAFT_459028 (A0A317X7K4)
  a beta-D-Man-(1->4)-beta-D-GlcNAc-(1->4)-alpha-D-GlcNAc-diphospho-di-trans,poly-cis-dolichol + GDP-alpha-D-mannose = an alpha-D-Man-(1->3)-beta-D-Man-(1->4)-beta-D-GlcNAc-(1->4)-alpha-D-GlcNAc-diphospho-di-trans,poly-cis-dolichol + GDP + H(+) [RHEA:29515]
  an alpha-D-Man-(1->3)-beta-D-Man-(1->4)-beta-D-GlcNAc-(1->4)-alpha-D-GlcNAc-diphospho-di-trans,poly-cis-dolichol + GDP-alpha-D-mannose = an alpha-D-Man-(1->3)-[alpha-D-Man-(1->6)]-beta-D-Man-(1->4)-beta-D-GlcNAc-(1->4)-alpha-D-GlcNAc-diphospho-di-trans,poly-cis-dolichol + GDP + H(+) [RHEA:29519]
Member: dolichyl-P-Man:Man5GlcNAc2-PP-dolichol alpha-1,3-mannosyltransferase (EC 2.4.1.258). Genes: BO94DRAFT_562466 (A0A317XB61)
  an alpha-D-Man-(1->2)-alpha-D-Man-(1->2)-alpha-D-Man-(1->3)-[alpha-D-Man-(1->6)]-beta-D-Man-(1->4)-beta-D-GlcNAc-(1->4)-alpha-D-GlcNAc-diphospho-di-trans,poly-cis-dolichol + a di-trans,poly-cis-dolichyl beta-D-mannosyl phosphate = an alpha-D-Man-(1->2)-alpha-D-Man-(1->2)-alpha-D-Man-(1->3)-[alpha-D-Man-(1->3)-alpha-D-Man-(1->6)]-beta-D-Man-(1->4)-beta-D-GlcNAc-(1->4)-alpha-D-GlcNAc-diphospho-di-trans,poly-cis-dolichol + a di-trans,poly-cis-dolichyl phosphate + H(+) [RHEA:29527]
Member: dolichyl-P-Man:Man7GlcNAc2-PP-dolichol alpha-1,6-mannosyltransferase (EC 2.4.1.260). Genes: BO94DRAFT_531056 (A0A317XDZ6)
  an alpha-D-Man-(1->2)-alpha-D-Man-(1->2)-alpha-D-Man-(1->3)-[alpha-D-Man-(1->2)-alpha-D-Man-(1->3)-alpha-D-Man-(1->6)]-beta-D-Man-(1->4)-beta-D-GlcNAc-(1->4)-alpha-D-GlcNAc-diphospho-di-trans,poly-cis-dolichol + a di-trans,poly-cis-dolichyl beta-D-mannosyl phosphate = an alpha-D-Man-(1->2)-alpha-D-Man-(1->2)-alpha-D-Man-(1->3)-[alpha-D-Man-(1->2)-alpha-D-Man-(1->3)-[alpha-D-Man-(1->6)]-alpha-D-Man-(1->6)]-beta-D-Man-(1->4)-beta-D-GlcNAc-(1->4)-alpha-D-GlcNAc-diphospho-di-trans,poly-cis-dolichol + a di-trans,poly-cis-dolichyl phosphate + H(+) [RHEA:29535]
Member: dolichyl-P-Glc:Glc2Man9GlcNAc2-PP-dolichol alpha-1,2-glucosyltransferase (EC 2.4.1.256). Genes: BO94DRAFT_494548 (A0A317WG55)
  an alpha-D-Glc-(1->3)-alpha-D-Glc-(1->3)-alpha-D-Man-(1->2)-alpha-D-Man-(1->2)-alpha-D-Man-(1->3)-[alpha-D-Man-(1->2)-alpha-D-Man-(1->3)-[alpha-D-Man-(1->2)-alpha-D-Man-(1->6)]-alpha-D-Man-(1->6)]-beta-D-Man-(1->4)-beta-D-GlcNAc-(1->4)-alpha-D-GlcNAc-diphospho-di-trans,poly-cis-dolichol + a di-trans,poly-cis-dolichyl beta-D-glucosyl phosphate = a alpha-D-Glc-(1->2)-alpha-D-Glc-(1->3)-alpha-D-Glc-(1->3)-alpha-D-Man-(1->2)-alpha-D-Man-(1->2)-alpha-D-Man-(1->3)-[alpha-D-Man-(1->2)-alpha-D-Man-(1->3)-[alpha-D-Man-(1->2)-alpha-D-Man-(1->6)]-alpha-D-Man-(1->6)]-beta-D-Man-(1->4)-beta-D-GlcNAc-(1->4)-alpha-D-GlcNAc-diphospho-di-trans,poly-cis-dolichol + a di-trans,poly-cis-dolichyl phosphate + H(+) [RHEA:29543]
Member: dolichyl-P-Glc:Glc1Man9GlcNAc2-PP-dolichol alpha-1,3-glucosyltransferase (EC 2.4.1.265). Genes: BO94DRAFT_492321 (A0A317WMU4)
  an alpha-D-Glc-(1->3)-alpha-D-Man-(1->2)-alpha-D-Man-(1->2)-alpha-D-Man-(1->3)-[alpha-D-Man-(1->2)-alpha-D-Man-(1->3)-[alpha-D-Man-(1->2)-alpha-D-Man-(1->6)]-alpha-D-Man-(1->6)]-beta-D-Man-(1->4)-beta-D-GlcNAc-(1->4)-alpha-D-GlcNAc-diphospho-di-trans,poly-cis-dolichol + a di-trans,poly-cis-dolichyl beta-D-glucosyl phosphate = an alpha-D-Glc-(1->3)-alpha-D-Glc-(1->3)-alpha-D-Man-(1->2)-alpha-D-Man-(1->2)-alpha-D-Man-(1->3)-[alpha-D-Man-(1->2)-alpha-D-Man-(1->3)-[alpha-D-Man-(1->2)-alpha-D-Man-(1->6)]-alpha-D-Man-(1->6)]-beta-D-Man-(1->4)-beta-D-GlcNAc-(1->4)-alpha-D-GlcNAc-diphospho-di-trans,poly-cis-dolichol + a di-trans,poly-cis-dolichyl phosphate + H(+) [RHEA:31307]
Member: ditrans,polycis-polyprenyl diphosphate synthase [(2E,6E)-farnesyl diphosphate specific] (EC 2.5.1.87). Genes: BO94DRAFT_579896 (A0A317UTD8)
  n isopentenyl diphosphate + (2E,6E)-farnesyl diphosphate = a di-trans,poly-cis-polyprenyl diphosphate + n diphosphate [RHEA:53008]
Member: dolichyl-phosphate-mannose--protein mannosyltransferase (EC 2.4.1.109). Genes: BO94DRAFT_537467 (A0A317VYU5)
  a di-trans,poly-cis-dolichyl beta-D-mannosyl phosphate + L-threonyl-[protein] = 3-O-(alpha-D-mannosyl)-L-threonyl-[protein] + a di-trans,poly-cis-dolichyl phosphate + H(+) [RHEA:53396]
  a di-trans,poly-cis-dolichyl beta-D-mannosyl phosphate + L-seryl-[protein] = 3-O-(alpha-D-mannosyl)-L-seryl-[protein] + a di-trans,poly-cis-dolichyl phosphate + H(+) [RHEA:17377]
Member: mannosyl-oligosaccharide 1,2-alpha-mannosidase (EC 3.2.1.113). Genes: BO94DRAFT_523383 (A0A317VWU3)
  N(4)-(alpha-D-Man-(1->2)-alpha-D-Man-(1->2)-alpha-D-Man-(1->3)-[alpha-D-Man-(1->2)-alpha-D-Man-(1->3)-[alpha-D-Man-(1->2)-alpha-D-Man-(1->6)]-alpha-D-Man-(1->6)]-beta-D-Man-(1->4)-beta-D-GlcNAc-(1->4)-beta-D-GlcNAc)-L-asparaginyl-[protein] (N-glucan mannose isomer 9A1,2,3B1,2,3) + 4 H2O = N(4)-(alpha-D-Man-(1->3)-[alpha-D-Man-(1->3)-[alpha-D-Man-(1->6)]-alpha-D-Man-(1->6)]-beta-D-Man-(1->4)-beta-D-GlcNAc-(1->4)-beta-D-GlcNAc)-L-asparaginyl-[protein] (N-glucan mannose isomer 5A1,2) + 4 beta-D-mannose [RHEA:56008]
  N(4)-(alpha-D-Man-(1->2)-alpha-D-Man-(1->2)-alpha-D-Man-(1->3)-[alpha-D-Man-(1->3)-[alpha-D-Man-(1->2)-alpha-D-Man-(1->6)]-alpha-D-Man-(1->6)]-beta-D-Man-(1->4)-beta-D-GlcNAc-(1->4)-beta-D-GlcNAc)-L-asparaginyl-[protein] (N-glucan mannose isomer 8A1,2,3B1,3) + 3 H2O = N(4)-(alpha-D-Man-(1->3)-[alpha-D-Man-(1->3)-[alpha-D-Man-(1->6)]-alpha-D-Man-(1->6)]-beta-D-Man-(1->4)-beta-D-GlcNAc-(1->4)-beta-D-GlcNAc)-L-asparaginyl-[protein] (N-glucan mannose isomer 5A1,2) + 3 beta-D-mannose [RHEA:56028]
Member: mannosyl-oligosaccharide 1,2-alpha-mannosidase (EC 3.2.1.113). Genes: BO94DRAFT_491068 (A0A317WSE3)
  N(4)-(alpha-D-Man-(1->2)-alpha-D-Man-(1->2)-alpha-D-Man-(1->3)-[alpha-D-Man-(1->3)-[alpha-D-Man-(1->2)-alpha-D-Man-(1->6)]-alpha-D-Man-(1->6)]-beta-D-Man-(1->4)-beta-D-GlcNAc-(1->4)-beta-D-GlcNAc)-L-asparaginyl-[protein] (N-glucan mannose isomer 8A1,2,3B1,3) + 3 H2O = N(4)-(alpha-D-Man-(1->3)-[alpha-D-Man-(1->3)-[alpha-D-Man-(1->6)]-alpha-D-Man-(1->6)]-beta-D-Man-(1->4)-beta-D-GlcNAc-(1->4)-beta-D-GlcNAc)-L-asparaginyl-[protein] (N-glucan mannose isomer 5A1,2) + 3 beta-D-mannose [RHEA:56028]
  N(4)-(alpha-D-Man-(1->2)-alpha-D-Man-(1->2)-alpha-D-Man-(1->3)-[alpha-D-Man-(1->2)-alpha-D-Man-(1->3)-[alpha-D-Man-(1->2)-alpha-D-Man-(1->6)]-alpha-D-Man-(1->6)]-beta-D-Man-(1->4)-beta-D-GlcNAc-(1->4)-beta-D-GlcNAc)-L-asparaginyl-[protein] (N-glucan mannose isomer 9A1,2,3B1,2,3) + 4 H2O = N(4)-(alpha-D-Man-(1->3)-[alpha-D-Man-(1->3)-[alpha-D-Man-(1->6)]-alpha-D-Man-(1->6)]-beta-D-Man-(1->4)-beta-D-GlcNAc-(1->4)-beta-D-GlcNAc)-L-asparaginyl-[protein] (N-glucan mannose isomer 5A1,2) + 4 beta-D-mannose [RHEA:56008]
Member: polyprenal reductase (EC 1.3.1.94). Genes: BO94DRAFT_125933 (A0A317XCZ5)
  a di-trans,poly-cis-dolichal + NADP(+) = a di-trans,poly-cis-polyprenal + NADPH + H(+) [RHEA:80727]
Other members. Genes: BO94DRAFT_540238 (A0A317V2R5), BO94DRAFT_539893 (A0A317V728), BO94DRAFT_502946 (A0A317V868), BO94DRAFT_538924 (A0A317VIV7), BO94DRAFT_472381 (A0A317VYW5), BO94DRAFT_466195 (A0A317WN65), BO94DRAFT_532435 (A0A317X4K3), BO94DRAFT_553616 (A0A317X805), BO94DRAFT_530229 (A0A317XAB0), BO94DRAFT_454980 (A0A317XAW1), BO94DRAFT_609590 (A0A317XBP6), BO94DRAFT_481230 (A0A317XD30)
